# Solute transport > carrier-mediated transport > APC superfamily > APC family

Organism: Helianthus annuus
Source: MapMan bin assignment (PLAZA 5.0)

Solute transport > carrier-mediated transport > APC superfamily > APC family > amino acid transporter (LAT) (8):
HanXRQChr02g0056841, HanXRQChr02g0056901, HanXRQChr03g0070001, HanXRQChr11g0334691, HanXRQChr13g0405191, HanXRQChr13g0411051, HanXRQChr16g0501881, HanXRQChr17g0536481

Solute transport > carrier-mediated transport > APC superfamily > APC family > cationic amino acid transporter (CAT) (11):
- HanXRQChr01g0005471
- HanXRQChr03g0093201
- HanXRQChr04g0119691
- HanXRQChr05g0146721
- HanXRQChr11g0341961
- HanXRQChr14g0439731
- HanXRQChr14g0453621
- HanXRQChr14g0454061
- HanXRQChr14g0459751
- HanXRQChr15g0492961
- HanXRQChr17g0533981

Solute transport > carrier-mediated transport > APC superfamily > APC family > gamma-aminobutyric acid transporter (GABP) (2):
HanXRQChr17g0556641, HanXRQChr15g0477381

Identifier: 24.2.3.5
Parent bin: Solute transport > carrier-mediated transport > APC superfamily
Child terms with annotated genes: Solute transport > carrier-mediated transport > APC superfamily > APC family > amino acid transporter (LAT) (8); Solute transport > carrier-mediated transport > APC superfamily > APC family > cationic amino acid transporter (CAT) (11); Solute transport > carrier-mediated transport > APC superfamily > APC family > gamma-aminobutyric acid transporter (GABP) (2)
